A KEGG organism pathway
Organism: Auxenochlorella protothecoides (Eukaryotes > Plants > Green algae > Trebouxiophyceae)
Genes are placed on KEGG's reference pathway by orthology. The organism may not use every step.

[Reactions]
Plastoquinol + Oxidized plastocyanin => Plastoquinone + Reduced plastocyanin. Plastoquinol + 2 Oxidized plastocyanin + 2 H+ <=> Plastoquinone + 2 Reduced plastocyanin + 4 H+ (R03817, EC 7.1.1.6). Catalysed by cytochrome b6-f complex iron-sulfur subunit: F751_5172.
Plastoquinone + H2O => Plastoquinol + Oxygen. 2 H2O + 2 Plastoquinone + 4 hn <=> Oxygen + 2 Plastoquinol (R09503, EC 1.10.3.9). Catalysed by photosystem II P680 reaction center D1 protein: psbA (CP73_p051); photosystem II P680 reaction center D2 protein: psbD (CP73_p036).
Reduced plastocyanin + Oxidized ferredoxin => Oxidized plastocyanin + Reduced ferredoxin. Reduced plastocyanin + Oxidized ferredoxin + hn <=> Oxidized plastocyanin + Reduced ferredoxin (R09542, EC 1.97.1.12). Catalysed by photosystem I P700 chlorophyll a apoprotein A1: psaA (CP73_p071); photosystem I P700 chlorophyll a apoprotein A2: psaB (CP73_p072); photosystem I iron-sulfur center: psaC (CP73_p076), F751_0132.

[Other genes on the map]
psbT (CP73_p007): photosystem II CP47 chlorophyll apoprotein [K02704]
F751_0135: Photosystem II CP47 chlorophyll apoprotein [K02704]
psbC (CP73_p035): CP43 chlorophyll apoprotein of photosystem II [K02705]
psbE (CP73_p064): cytochrome b559 alpha subunit of photosystem II [K02707]
F751_0130: Cytochrome b559 subunit alpha [K02707]
psbF (CP73_p063): cytochrome b559 beta subunit of photosystem II [K02708]
psbH (CP73_p010): phosphoprotein of photosystem II [K02709]
F751_0136: Photosystem II reaction center protein H [K02709]
psbI (CP73_p042): I polypeptide of photosystem II [K02710]
psbJ (CP73_p061): J protein of photosystem II [K02711]
psbL (CP73_p062): L protein of photosystem II [K02713]
psbM (CP73_p011): M protein of photosystem II [K02714]
F751_4571: Oxygen-evolving enhancer protein 1, chloroplastic [K02716]
F751_1026: Oxygen-evolving enhancer protein 2, chloroplastic [K02717]
F751_3957: PsbP-like protein 1, chloroplastic [K02717]
F751_6060: Oxygen-evolving enhancer protein 3, chloroplastic [K08901]
F751_1227: Photosystem II 10 kDa polypeptide, chloroplastic [K03541]
psbT (CP73_p008): T protein of photosystem II [K02718]
psbZ (CP73_p065): Z protein of photosystem II [K02724]
F751_5730: Photosystem II repair protein PSB27-H1, chloroplastic [K08902]
F751_1267: Photosystem II reaction center psb28 protein, chloroplastic [K08903]
F751_4118: Photosystem I reaction center subunit II, chloroplastic [K02692]
F751_5104: Photosystem I reaction center subunit IV, chloroplastic [K02693]
F751_3739: Photosystem I reaction center subunit III, chloroplastic [K02694]
F751_0378: Photosystem I reaction center subunit V, chloroplastic [K08905]
psaI (CP73_p058): photosystem I subunit VIII [K02696]
psaJ (CP73_p014): subunit IX of photosystem I [K02697]
F751_6410: Photosystem I reaction center subunit psaK, chloroplastic [K02698]
F751_6223: Photosystem I reaction center subunit XI, chloroplastic [K02699]
psaM (CP73_p068): M polypeptide of photosystem I [K02700]
F751_0065: hypothetical protein [K14332]
petA (CP73_p039): cytochrome f [K02634]
petB (CP73_p053): apocytochrome b6 of cytochrome b6/f complex [K02635]
petD (CP73_p054): cytochrome b6/f complex subunit IV [K02637]
petG (CP73_p037): subunit V of cytochrome b6/f complex [K02640]
F751_4099: Cytochrome b6-f complex subunit 8, chloroplastic [K03689]
F751_3148: Plastocyanin, chloroplastic [K02638]
F751_0153: Ferredoxin [K02639]
F751_3244: Ferredoxin-2 [K02639]
F751_5046: Ferredoxin, chloroplastic [K02639]
F751_1233: Ferredoxin-NADP reductase, chloroplastic [K02641; EC 1.18.1.2]
atpE (CP73_p074): CF1 epsilon subunit of ATP synthase [K02114]
atpB (CP73_p073): beta subunit of ATP synthase [K02112; EC 7.1.2.2, 7.2.2.1]
F751_3679: ATP synthase gamma chain, chloroplastic [K02115]
atpA (CP73_p048): CF1 alpha subunit of ATP synthase [K02111; EC 7.1.2.2, 7.2.2.1]
atpF (CP73_p047): CF0 subunit I of ATP synthase [K02109]
F751_0191: ATP synthase subunit b', chloroplastic [K02109]
atpH (CP73_p046): CF0 subunit III of ATP synthase [K02110]
atpI (CP73_p045): CF0 subunit IV of ATP synthase [K02108]

[Compounds on the reference map, across all species]
H2O; ATP; NADPH; NADP+; Oxygen; ADP; Orthophosphate; Manganese; H+; Plastoquinone; Plastoquinol

This pathway is Photosynthesis - Auxenochlorella protothecoides.
KEGG pathway apro00195
Class: Metabolism > Energy metabolism

Photosynthesis in green plants and specialized bacteria is the process of utilizing light energy to synthesize organic compounds from carbon dioxide and water. It consists of the light dependent part (light reaction) and the light independent part (dark reaction, carbon fixation). The light reaction takes place in thylakoid, a membrane-bound compartment inside chloroplasts and cyanobacteria. The light energy is used by photosystems I and II to generate proton motive force and reducing power (NADPH or NADH). The proton motive force is used by ATP synthase to generate ATP, essentially in the same way as the mitochondrial respiratory chain. The supplies of ATP and NAD(P)H are then used to fix carbon dioxide.

[Modules complete in this genome]
Photosystem II (M00161)
Photosystem I (M00163)

[Related pathways]
Photosynthesis - antenna proteins; Carbon fixation by Calvin cycle
